Urea degradation in Amanita thiersii Skay4041

Class: Nitrogen metabolism. Proteins placed by automatic annotation (unreviewed entries).

Sub-pathway: CO(2) and NH(3) from urea (urease route)
Step 1 of 1: urease (EC 3.5.1.5). Genes: AMATHDRAFT_69086 (A0A2A9NGC9)
  urea + 2 H2O + H(+) = hydrogencarbonate + 2 NH4(+) [RHEA:20557]
